Organism: Zostera marina
Source: MapMan bin assignment (PLAZA 5.0)

Subgroup 1 (2):
Zosma01g25040, Zosma03g30890

UAP56-associated factor (1):
Zosma05g25730

MapMan bin: RNA processing > messenger ribonucleoparticle (mRNP) export > TREX/THO mRNP trafficking complex > mRNA export adaptor activities
Identifier: 16.10.1.2
Parent bin: RNA processing > messenger ribonucleoparticle (mRNP) export > TREX/THO mRNP trafficking complex
Child terms with annotated genes: RNA processing > messenger ribonucleoparticle (mRNP) export > TREX/THO mRNP trafficking complex > mRNA export adaptor activities > mRNA-binding adaptor (ALY/Tho4) (2); RNA processing > messenger ribonucleoparticle (mRNP) export > TREX/THO mRNP trafficking complex > mRNA export adaptor activities > UAP56-associated factor (UIEF) (1)
